Flagellar assembly - Serratia liquefaciens
KEGG pathway slq02040
Organism: Serratia liquefaciens (Prokaryotes > Bacteria > Enterobacteria > Serratia)
The steps and any description are KEGG's general ones. This genome's genes are matched to them by orthology.
Only part of this genome's gene assignments is listed here.
Class: Cellular Processes > Cell motility

Genes:
  flgA (M495_15290): flagellar basal body P-ring formation protein FlgA [K02386]
  flgC (M495_15280): flagellar basal-body rod protein FlgC [K02388]
  flgD (M495_15275): flagellar basal-body rod modification protein FlgD [K02389]
  flgE (M495_15270): flagellar hook protein FlgE [K02390]
  flgF (M495_15265): flagellar basal-body rod protein FlgF [K02391]
  flgG (M495_15260): flagellar basal-body rod protein FlgG [K02392]
  flgH (M495_15255): flagellar L-ring protein FlgH [K02393]
  flgI (M495_15250): flagellar P-ring protein FlgI [K02394]
  flgJ (M495_15245): peptidoglycan hydrolase FlgJ [K02395]
  flgK (M495_15240): flagellar hook-associated protein 1 [K02396]
  flgL (M495_15235): flagellar hook-associated protein 3 FlgL [K02397]
  flhA (M495_15320): flagellar biosynthesis protein FlhA [K02400]
  M495_15325: flagellar biosynthesis protein FlhB [K02401]
  M495_15385: AraC family transcriptional regulator [K02402]
  M495_15390: transcriptional regulator [K02403]
  fliA (M495_15125): RNA polymerase sigma factor FliA [K02405]
  M495_15165: flagellar M-ring protein FliF [K02409]
  fliG (M495_15170): flagellar motor switch protein FliG [K02410]
  fliH (M495_15175): flagellar assembly protein H [K02411]
  fliI (M495_15180): ATP synthase [K02412; EC 7.4.2.8]
  fliJ (M495_15185): flagellar protein FliJ [K02413]
  fliM (M495_15200): flagellar motor switch protein FliM [K02416]
  fliN (M495_15205): flagellar motor switch protein FliN [K02417]
  M495_15210: flagellar assembly protein FliO [K02418]
  fliP (M495_15215): flagellar biosynthesis protein FliP [K02419]
  fliQ (M495_15220): flagellar biosynthesis protein FliQ [K02420]
  fliR (M495_15225): flagellar biosynthesis protein FliR [K02421]
  fliS (M495_15140): flagellar secretion chaperone FliS [K02422]
  M495_15110: cystine transporter subunit [K02424]
  M495_15380: flagellar motor protein MotA [K02556]
  motB (M495_15375): flagellar motor protein MotB [K02557]
